Carbapenem biosynthesis - Moraxella haemolytica
KEGG pathway mhac00332
Organism: Moraxella haemolytica (Prokaryotes > Bacteria > other Gammaproteobacteria > Moraxella)
Projected from a reference pathway through KEGG orthologs, so not all of it need apply to this organism.
Class: Metabolism > Biosynthesis of other secondary metabolites

Reactions:
L-Glutamate => L-Glutamyl 5-phosphate. ATP + L-Glutamate <=> ADP + L-Glutamyl 5-phosphate (R00239, EC 2.7.2.11). Catalysed by glutamate 5-kinase: proB (LU276_05720).
L-Glutamyl 5-phosphate => L-Glutamate 5-semialdehyde. L-Glutamate 5-semialdehyde + Orthophosphate + NADP+ <=> L-Glutamyl 5-phosphate + NADPH + H+ (R03313, EC 1.2.1.41). Catalysed by glutamate-5-semialdehyde dehydrogenase: LU276_09265.
